PpGpp biosynthesis in Candidatus Nanopelagicus abundans

Class: Purine metabolism. Proteins placed by automatic annotation (unreviewed entries).

Sub-pathway: ppGpp from GTP
Step 1 of 2: GTP diphosphokinase (EC 2.7.6.5). Genes: B1sIIB91_02725 (A0A249L415)
  GTP + ATP = guanosine 3'-diphosphate 5'-triphosphate + AMP [RHEA:22088]
